Propanoate degradation in Streptomyces venezuelae

Class: Organic acid metabolism. Proteins placed by automatic annotation (unreviewed entries).

Member: aconitate hydratase (EC 4.2.1.3). Genes: acnA (DEJ47_29655, A0A5P2BJ09)
  citrate = D-threo-isocitrate [RHEA:10336]
Member: 3-isopropylmalate dehydratase (EC 4.2.1.33). Genes: leuC (DEJ47_27520, A0A5P2BHV5)
  (2R,3S)-3-isopropylmalate = (2S)-2-isopropylmalate [RHEA:32287]
